Phosphotransferase system (PTS) - Phenylobacterium zucineum
KEGG pathway pzu02060
Organism: Phenylobacterium zucineum (Prokaryotes > Bacteria > Alphaproteobacteria > Phenylobacterium)
Projected from a reference pathway through KEGG orthologs, so not all of it need apply to this organism.
Class: Environmental Information Processing > Membrane transport

Interactions and regulation (reference wiring, genes placed by orthology)
  Key: -> activation, -| inhibition, => induced expression, =| repressed expression, --- binding, -+- dissociation, ..> indirect effect, -/- lost interaction, ... state change.
  ptsH -> PHZ_c0086 [manXa] (phosphorylation)
  PHZ_c0086 [manXa] is linked to D-Mannose 6-phosphate (relation type not given)
  D-Mannose is linked to PHZ_c0086 [manXa] (relation type not given)
  Nitrogen is linked to ptsN (relation type not given)

Genes
  ptsH (PHZ_c0087): phosphocarrier protein HPr [K02784]
  PHZ_c0086: phosphotransferase system, mannose/fructose-specific component IIA [K02793; EC 2.7.1.191]
  ptsI (PHZ_c0839): phosphoenolpyruvate-protein phosphotransferase [K08484; EC 2.7.3.9]
  ptsN (PHZ_c0181): PTS system, nitrogen regulatory IIA component ptsN [K02806; EC 2.7.1.-]
